L-methionine biosynthesis via de novo pathway in Sphingobium jiangsuense

Class: Amino-acid biosynthesis. Proteins placed by automatic annotation (unreviewed entries).

Sub-pathway: L-homocysteine from O-succinyl-L-homoserine
Step 1 of 1. Genes: metZ (GGR43_000195, A0A7W6BG60)
  O-succinyl-L-homoserine + hydrogen sulfide = L-homocysteine + succinate [RHEA:27826]

Sub-pathway: L-homoserine from L-aspartate
Step 1 of 3: aspartate kinase (EC 2.7.2.4). Genes: GGR43_003366 (A0A7W6BKK5)
  L-aspartate + ATP = 4-phospho-L-aspartate + ADP [RHEA:23776]
Step 2 of 3: aspartate-semialdehyde dehydrogenase (EC 1.2.1.11). Genes: asd (GGR43_001982, A0A7W6FPW5)
  L-aspartate 4-semialdehyde + phosphate + NADP(+) = 4-phospho-L-aspartate + NADPH + H(+) [RHEA:24284]

Sub-pathway: O-acetyl-L-homoserine from L-homoserine
Step 1 of 1: homoserine O-acetyltransferase (EC 2.3.1.31). Genes: metAA (GGR43_003493, A0A7W6BMN4)
  L-homoserine + acetyl-CoA = O-acetyl-L-homoserine + CoA [RHEA:13701]

Not placed at a step:
Other members. Genes: GGR43_002178 (A0A7W6BGD9)
